MapMan bin: RNA processing > RNA modification > thiolation > CTU1-URM1 pathway > CTU1-CTU2 tRNA thiouridylase complex > component CTU1
Species: Carica papaya
Database: MapMan bin assignment (PLAZA 5.0)
Identifier: 16.5.5.1.4.1
Parent bin: RNA processing > RNA modification > thiolation > CTU1-URM1 pathway > CTU1-CTU2 tRNA thiouridylase complex

Genes assigned to this bin (1):
- Cpa.g.sc26.233
